Biotin biosynthesis in Nitratifractor salsuginis DSM 16511

Genome GCF_000186245.1 (Campylobacterota); 6 of 8 orthologous groups present.

- UbiE, Ubiquinone/menaquinone biosynthesis C-methylase UbiE/MenG (COG2226): NITSA_RS02385 (WP_013553433.1, 252 aa), NITSA_RS02710 (WP_013553497.1, 239 aa), NITSA_RS05735 (WP_013554073.1, 198 aa), NITSA_RS06300 (WP_013554187.1, 209 aa), NITSA_RS07440 (WP_013554405.1, 217 aa), NITSA_RS08590 (WP_013554626.1, 239 aa), NITSA_RS11215 (WP_013555032.1, 241 aa)
- BioF, 7-keto-8-aminopelargonate synthetase (COG0156; EC 2.3.1.47): NITSA_RS07950 (WP_013554509.1, 363 aa)
  6-carboxyhexanoyl-[ACP] + L-alanine + H(+) = (8S)-8-amino-7-oxononanoate + holo-[ACP] + CO2
- BioA, Adenosylmethionine-8-amino-7-oxononanoate aminotransferase (COG0161; EC 2.6.1.62): NITSA_RS07295 (WP_013554377.1, 436 aa)
  (8S)-8-amino-7-oxononanoate + S-adenosyl-L-methionine = S-adenosyl-4-methylsulfanyl-2-oxobutanoate + (7R,8S)-7,8-diammoniononanoate
- BioD, Dethiobiotin synthetase (COG0132; EC 6.3.3.3): NITSA_RS01460 (WP_042203580.1, 225 aa)
  (7R,8S)-7,8-diammoniononanoate + CO2 + ATP = (4R,5S)-dethiobiotin + ADP + phosphate + 3 H(+)
- BioB, Biotin synthase (COG0502; EC 2.8.1.6): NITSA_RS01050 (WP_013553170.1, 284 aa)
  (4R,5S)-dethiobiotin + (sulfur carrier)-SH + 2 reduced [2Fe-2S]-[ferredoxin] + 2 S-adenosyl-L-methionine = (sulfur carrier)-H + biotin + 2 5'-deoxyadenosine + 2 L-methionine + 2 oxidized [2Fe-2S]-[ferredoxin]
- BirA2, Biotin-protein ligase (COG0340; EC 6.3.4.15): NITSA_RS02240 (WP_013553405.1, 211 aa)
  biotin + L-lysyl-[protein] + ATP = N(6)-biotinyl-L-lysyl-[protein] + AMP + diphosphate + H(+)
Not found in this genome: CypX (COG2124), BioW (COG1424)
